Hydrogen sulfide biosynthesis in Pterulicium gracile

Class: Sulfur metabolism. Proteins placed by automatic annotation (unreviewed entries).

Sub-pathway: sulfite from sulfate
Step 1 of 3: sulfate adenylyltransferase (EC 2.7.7.4); adenylyl-sulfate kinase (EC 2.7.1.25). Genes: MET3 (BDV98DRAFT_603643, A0A5C3QPH6)
  sulfate + ATP + H(+) = adenosine 5'-phosphosulfate + diphosphate [RHEA:18133]
  adenosine 5'-phosphosulfate + ATP = 3'-phosphoadenylyl sulfate + ADP + H(+) [RHEA:24152]
Step 2 of 3: adenylyl-sulfate kinase (EC 2.7.1.25). Genes: BDV98DRAFT_567050 (A0A5C3QM08)
  adenosine 5'-phosphosulfate + ATP = 3'-phosphoadenylyl sulfate + ADP + H(+) [RHEA:24152]
